Estrogen biosynthesis in Homo sapiens

Class: Steroid biosynthesis. Proteins placed by automatic annotation (unreviewed entries).

Member: 17beta-estradiol 17-dehydrogenase (EC 1.1.1.62). Genes: HSD17B1 (A0A0A0MQS7)
  17beta-estradiol + NADP(+) = estrone + NADPH + H(+) [RHEA:24616]
  17beta-estradiol + NAD(+) = estrone + NADH + H(+) [RHEA:24612]
